Regulon: MELO3C023076 targets (part 2 of 2)
Species: Cucumis melo
Database: PlantRegMap
Method: promoter scan with the factor's binding motif, no further support

Genes with the motif in their promoter, continued:
MELO3C013626, MELO3C013642, MELO3C013648, MELO3C013654, MELO3C013655, MELO3C013656, MELO3C013674, MELO3C013683, MELO3C013693, MELO3C013719, MELO3C013721, MELO3C013740, MELO3C013763, MELO3C013769, MELO3C013777, MELO3C013784, MELO3C013800, MELO3C013802, MELO3C013817, MELO3C013821, MELO3C013834, MELO3C013845, MELO3C013861, MELO3C013871, MELO3C013878,
MELO3C013884, MELO3C013886, MELO3C013906, MELO3C013907, MELO3C013922, MELO3C013986, MELO3C013996, MELO3C013999, MELO3C014000, MELO3C014015, MELO3C014016, MELO3C014029, MELO3C014045, MELO3C014059, MELO3C014069, MELO3C014070, MELO3C014093, MELO3C014096, MELO3C014109, MELO3C014115, MELO3C014136, MELO3C014149, MELO3C014150, MELO3C014159, MELO3C014165,
MELO3C014170, MELO3C014171, MELO3C014179, MELO3C014180, MELO3C014181, MELO3C014182, MELO3C014188, MELO3C014189, MELO3C014209, MELO3C014250, MELO3C014271, MELO3C014277, MELO3C014284, MELO3C014288, MELO3C014300, MELO3C014330, MELO3C014336, MELO3C014347, MELO3C014349, MELO3C014350, MELO3C014361, MELO3C014374, MELO3C014381, MELO3C014383, MELO3C014387,
MELO3C014413, MELO3C014419, MELO3C014434, MELO3C014465, MELO3C014478, MELO3C014484, MELO3C014486, MELO3C014491, MELO3C014494, MELO3C014508, MELO3C014520, MELO3C014536, MELO3C014556, MELO3C014558, MELO3C014568, MELO3C014574, MELO3C014597, MELO3C014603, MELO3C014656, MELO3C014673, MELO3C014690, MELO3C014692, MELO3C014696, MELO3C014711, MELO3C014723,
MELO3C014725, MELO3C014740, MELO3C014757, MELO3C014758, MELO3C014763, MELO3C014800, MELO3C014830, MELO3C014845, MELO3C014855, MELO3C014876, MELO3C014892, MELO3C014932, MELO3C014939, MELO3C014959, MELO3C014979, MELO3C014980, MELO3C014981, MELO3C015008, MELO3C015029, MELO3C015060, MELO3C015082, MELO3C015117, MELO3C015121, MELO3C015149, MELO3C015164,
MELO3C015172, MELO3C015178, MELO3C015206, MELO3C015218, MELO3C015226, MELO3C015229, MELO3C015230, MELO3C015238, MELO3C015277, MELO3C015279, MELO3C015287, MELO3C015292, MELO3C015306, MELO3C015328, MELO3C015352, MELO3C015358, MELO3C015361, MELO3C015373, MELO3C015388, MELO3C015401, MELO3C015411, MELO3C015418, MELO3C015421, MELO3C015426, MELO3C015436,
MELO3C015457, MELO3C015459, MELO3C015462, MELO3C015467, MELO3C015474, MELO3C015484, MELO3C015485, MELO3C015486, MELO3C015507, MELO3C015546, MELO3C015553, MELO3C015561, MELO3C015566, MELO3C015567, MELO3C015580, MELO3C015584, MELO3C015623, MELO3C015625, MELO3C015631, MELO3C015633, MELO3C015653, MELO3C015707, MELO3C015725, MELO3C015735, MELO3C015764,
MELO3C015770, MELO3C015778, MELO3C015815, MELO3C015844, MELO3C015859, MELO3C015868, MELO3C015880, MELO3C015884, MELO3C015888, MELO3C015910, MELO3C015923, MELO3C015931, MELO3C015943, MELO3C015959, MELO3C015962, MELO3C015963, MELO3C015973, MELO3C015976, MELO3C015983, MELO3C015984, MELO3C015987, MELO3C015991, MELO3C016005, MELO3C016033, MELO3C016038,
MELO3C016076, MELO3C016080, MELO3C016090, MELO3C016091, MELO3C016101, MELO3C016103, MELO3C016129, MELO3C016140, MELO3C016149, MELO3C016156, MELO3C016163, MELO3C016188, MELO3C016223, MELO3C016227, MELO3C016231, MELO3C016238, MELO3C016244, MELO3C016249, MELO3C016250, MELO3C016252, MELO3C016262, MELO3C016263, MELO3C016271, MELO3C016277, MELO3C016287,
MELO3C016319, MELO3C016325, MELO3C016326, MELO3C016327, MELO3C016336, MELO3C016360, MELO3C016367, MELO3C016370, MELO3C016377, MELO3C016385, MELO3C016386, MELO3C016387, MELO3C016388, MELO3C016391, MELO3C016454, MELO3C016457, MELO3C016460, MELO3C016469, MELO3C016476, MELO3C016496, MELO3C016505, MELO3C016510, MELO3C016514, MELO3C016519, MELO3C016527,
MELO3C016528, MELO3C016551, MELO3C016561, MELO3C016584, MELO3C016585, MELO3C016602, MELO3C016607, MELO3C016618, MELO3C016619, MELO3C016623, MELO3C016624, MELO3C016642, MELO3C016658, MELO3C016670, MELO3C016671, MELO3C016672, MELO3C016688, MELO3C016691, MELO3C016692, MELO3C016704, MELO3C016717, MELO3C016780, MELO3C016785, MELO3C016788, MELO3C016800,
MELO3C016810, MELO3C016819, MELO3C016830, MELO3C016871, MELO3C016885, MELO3C016922, MELO3C016924, MELO3C016945, MELO3C016947, MELO3C016960, MELO3C016963, MELO3C017001, MELO3C017005, MELO3C017026, MELO3C017032, MELO3C017038, MELO3C017039, MELO3C017061, MELO3C017086, MELO3C017107, MELO3C017111, MELO3C017120, MELO3C017141, MELO3C017158, MELO3C017168,
MELO3C017178, MELO3C017190, MELO3C017193, MELO3C017202, MELO3C017219, MELO3C017225, MELO3C017244, MELO3C017256, MELO3C017260, MELO3C017275, MELO3C017276, MELO3C017307, MELO3C017315, MELO3C017320, MELO3C017326, MELO3C017337, MELO3C017343, MELO3C017346, MELO3C017347, MELO3C017376, MELO3C017394, MELO3C017395, MELO3C017401, MELO3C017402, MELO3C017406,
MELO3C017407, MELO3C017412, MELO3C017417, MELO3C017455, MELO3C017461, MELO3C017464, MELO3C017471, MELO3C017499, MELO3C017505, MELO3C017511, MELO3C017523, MELO3C017544, MELO3C017551, MELO3C017553, MELO3C017555, MELO3C017556, MELO3C017557, MELO3C017559, MELO3C017579, MELO3C017581, MELO3C017595, MELO3C017610, MELO3C017640, MELO3C017685, MELO3C017692,
MELO3C017693, MELO3C017705, MELO3C017710, MELO3C017722, MELO3C017736, MELO3C017741, MELO3C017743, MELO3C017745, MELO3C017748, MELO3C017756, MELO3C017786, MELO3C017795, MELO3C017807, MELO3C017822, MELO3C017840, MELO3C017842, MELO3C017848, MELO3C017849, MELO3C017862, MELO3C017870, MELO3C017880, MELO3C017882, MELO3C017886, MELO3C017924, MELO3C017925,
MELO3C017948, MELO3C017955, MELO3C017961, MELO3C017973, MELO3C017974, MELO3C018002, MELO3C018005, MELO3C018008, MELO3C018019, MELO3C018021, MELO3C018039, MELO3C018047, MELO3C018059, MELO3C018063, MELO3C018067, MELO3C018072, MELO3C018093, MELO3C018103, MELO3C018137, MELO3C018143, MELO3C018144, MELO3C018149, MELO3C018152, MELO3C018155, MELO3C018172,
MELO3C018178, MELO3C018181, MELO3C018184, MELO3C018185, MELO3C018188, MELO3C018192, MELO3C018202, MELO3C018207, MELO3C018214, MELO3C018219, MELO3C018257, MELO3C018259, MELO3C018270, MELO3C018284, MELO3C018305, MELO3C018313, MELO3C018341, MELO3C018342, MELO3C018350, MELO3C018379, MELO3C018387, MELO3C018390, MELO3C018395, MELO3C018408, MELO3C018413,
MELO3C018429, MELO3C018451, MELO3C018456, MELO3C018477, MELO3C018490, MELO3C018496, MELO3C018502, MELO3C018510, MELO3C018535, MELO3C018549, MELO3C018551, MELO3C018569, MELO3C018587, MELO3C018588, MELO3C018607, MELO3C018613, MELO3C018616, MELO3C018621, MELO3C018626, MELO3C018640, MELO3C018641, MELO3C018687, MELO3C018695, MELO3C018701, MELO3C018737,
MELO3C018743, MELO3C018766, MELO3C018775, MELO3C018779, MELO3C018783, MELO3C018792, MELO3C018796, MELO3C018800, MELO3C018803, MELO3C018806, MELO3C018816, MELO3C018820, MELO3C018822, MELO3C018825, MELO3C018831, MELO3C018837, MELO3C018869, MELO3C018886, MELO3C018900, MELO3C018908, MELO3C018921, MELO3C018961, MELO3C018968, MELO3C018972, MELO3C018978,
MELO3C018986, MELO3C018999, MELO3C019010, MELO3C019015, MELO3C019021, MELO3C019038, MELO3C019073, MELO3C019077, MELO3C019085, MELO3C019087, MELO3C019102, MELO3C019108, MELO3C019110, MELO3C019131, MELO3C019139, MELO3C019142, MELO3C019153, MELO3C019163, MELO3C019173, MELO3C019176, MELO3C019186, MELO3C019194, MELO3C019210, MELO3C019218, MELO3C019219,
MELO3C019225, MELO3C019257, MELO3C019262, MELO3C019278, MELO3C019280, MELO3C019285, MELO3C019307, MELO3C019344, MELO3C019350, MELO3C019351, MELO3C019370, MELO3C019371, MELO3C019384, MELO3C019396, MELO3C019435, MELO3C019455, MELO3C019467, MELO3C019506, MELO3C019515, MELO3C019520, MELO3C019523, MELO3C019536, MELO3C019581, MELO3C019618, MELO3C019621,
MELO3C019626, MELO3C019633, MELO3C019652, MELO3C019658, MELO3C019663, MELO3C019672, MELO3C019675, MELO3C019689, MELO3C019702, MELO3C019704, MELO3C019729, MELO3C019731, MELO3C019743, MELO3C019745, MELO3C019746, MELO3C019751, MELO3C019767, MELO3C019771, MELO3C019777, MELO3C019792, MELO3C019820, MELO3C019839, MELO3C019847, MELO3C019850, MELO3C019859,
MELO3C019868, MELO3C019892, MELO3C019893, MELO3C019920, MELO3C019935, MELO3C019953, MELO3C019965, MELO3C019985, MELO3C019986, MELO3C019988, MELO3C020007, MELO3C020014, MELO3C020025, MELO3C020043, MELO3C020051, MELO3C020061, MELO3C020068, MELO3C020088, MELO3C020108, MELO3C020112, MELO3C020124, MELO3C020129, MELO3C020137, MELO3C020150, MELO3C020163,
MELO3C020170, MELO3C020175, MELO3C020187, MELO3C020210, MELO3C020232, MELO3C020233, MELO3C020234, MELO3C020248, MELO3C020292, MELO3C020293, MELO3C020327, MELO3C020375, MELO3C020382, MELO3C020389, MELO3C020396, MELO3C020400, MELO3C020401, MELO3C020429, MELO3C020458, MELO3C020459, MELO3C020461, MELO3C020465, MELO3C020472, MELO3C020506, MELO3C020525,
MELO3C020529, MELO3C020543, MELO3C020547, MELO3C020556, MELO3C020569, MELO3C020590, MELO3C020611, MELO3C020614, MELO3C020617, MELO3C020633, MELO3C020634, MELO3C020638, MELO3C020644, MELO3C020660, MELO3C020682, MELO3C020711, MELO3C020716, MELO3C020723, MELO3C020743, MELO3C020748, MELO3C020758, MELO3C020796, MELO3C020803, MELO3C020806, MELO3C020845,
MELO3C020865, MELO3C020869, MELO3C020877, MELO3C020878, MELO3C020890, MELO3C020903, MELO3C020908, MELO3C020918, MELO3C020934, MELO3C020941, MELO3C020949, MELO3C020950, MELO3C020956, MELO3C020957, MELO3C021014, MELO3C021062, MELO3C021073, MELO3C021078, MELO3C021080, MELO3C021081, MELO3C021089, MELO3C021091, MELO3C021092, MELO3C021099, MELO3C021107,
MELO3C021111, MELO3C021121, MELO3C021128, MELO3C021148, MELO3C021159, MELO3C021162, MELO3C021167, MELO3C021173, MELO3C021186, MELO3C021214, MELO3C021215, MELO3C021218, MELO3C021221, MELO3C021222, MELO3C021233, MELO3C021234, MELO3C021259, MELO3C021264, MELO3C021273, MELO3C021278, MELO3C021281, MELO3C021288, MELO3C021295, MELO3C021307, MELO3C021312,
MELO3C021319, MELO3C021320, MELO3C021339, MELO3C021346, MELO3C021347, MELO3C021361, MELO3C021383, MELO3C021397, MELO3C021415, MELO3C021418, MELO3C021419, MELO3C021420, MELO3C021424, MELO3C021462, MELO3C021482, MELO3C021487, MELO3C021504, MELO3C021506, MELO3C021507, MELO3C021513, MELO3C021514, MELO3C021516, MELO3C021522, MELO3C021537, MELO3C021542,
MELO3C021556, MELO3C021561, MELO3C021606, MELO3C021609, MELO3C021611, MELO3C021613, MELO3C021627, MELO3C021628, MELO3C021635, MELO3C021656, MELO3C021666, MELO3C021673, MELO3C021679, MELO3C021680, MELO3C021682, MELO3C021685, MELO3C021694, MELO3C021696, MELO3C021705, MELO3C021709, MELO3C021717, MELO3C021748, MELO3C021798, MELO3C021800, MELO3C021826,
MELO3C021830, MELO3C021843, MELO3C021844, MELO3C021845, MELO3C021848, MELO3C021854, MELO3C021860, MELO3C021861, MELO3C021887, MELO3C021906, MELO3C021909, MELO3C021910, MELO3C021942, MELO3C021944, MELO3C021962, MELO3C021972, MELO3C022002, MELO3C022013, MELO3C022035, MELO3C022048, MELO3C022049, MELO3C022057, MELO3C022064, MELO3C022090, MELO3C022091,
MELO3C022111, MELO3C022113, MELO3C022117, MELO3C022127, MELO3C022135, MELO3C022136, MELO3C022145, MELO3C022146, MELO3C022156, MELO3C022195, MELO3C022199, MELO3C022201, MELO3C022209, MELO3C022210, MELO3C022221, MELO3C022223, MELO3C022245, MELO3C022250, MELO3C022252, MELO3C022262, MELO3C022268, MELO3C022296, MELO3C022300, MELO3C022339, MELO3C022350,
MELO3C022356, MELO3C022363, MELO3C022370, MELO3C022390, MELO3C022455, MELO3C022467, MELO3C022472, MELO3C022475, MELO3C022485, MELO3C022487, MELO3C022507, MELO3C022512, MELO3C022521, MELO3C022526, MELO3C022530, MELO3C022532, MELO3C022541, MELO3C022542, MELO3C022547, MELO3C022563, MELO3C022565, MELO3C022571, MELO3C022583, MELO3C022595, MELO3C022602,
MELO3C022604, MELO3C022611, MELO3C022616, MELO3C022629, MELO3C022632, MELO3C022637, MELO3C022647, MELO3C022653, MELO3C022680, MELO3C022698, MELO3C022705, MELO3C022719, MELO3C022723, MELO3C022732, MELO3C022735, MELO3C022752, MELO3C022761, MELO3C022766, MELO3C022768, MELO3C022792, MELO3C022797, MELO3C022837, MELO3C022838, MELO3C022840, MELO3C022843,
MELO3C022845, MELO3C022878, MELO3C022895, MELO3C022903, MELO3C022917, MELO3C022941, MELO3C022950, MELO3C022965, MELO3C022967, MELO3C022982, MELO3C023007, MELO3C023008, MELO3C023016, MELO3C023019, MELO3C023020, MELO3C023025, MELO3C023031, MELO3C023036, MELO3C023038, MELO3C023051, MELO3C023052, MELO3C023106, MELO3C023116, MELO3C023117, MELO3C023125,
MELO3C023130, MELO3C023145, MELO3C023146, MELO3C023164, MELO3C023177, MELO3C023195, MELO3C023200, MELO3C023210, MELO3C023241, MELO3C023247, MELO3C023254, MELO3C023259, MELO3C023266, MELO3C023310, MELO3C023311, MELO3C023327, MELO3C023338, MELO3C023343, MELO3C023344, MELO3C023348, MELO3C023353, MELO3C023362, MELO3C023377, MELO3C023388, MELO3C023392,
MELO3C023414, MELO3C023416, MELO3C023424, MELO3C023425, MELO3C023427, MELO3C023443, MELO3C023444, MELO3C023454, MELO3C023456, MELO3C023470, MELO3C023471, MELO3C023474, MELO3C023504, MELO3C023527, MELO3C023542, MELO3C023549, MELO3C023584, MELO3C023586, MELO3C023587, MELO3C023603, MELO3C023613, MELO3C023643, MELO3C023652, MELO3C023679, MELO3C023685,
MELO3C023689, MELO3C023713, MELO3C023732, MELO3C023781, MELO3C023792, MELO3C023802, MELO3C023816, MELO3C023822, MELO3C023824, MELO3C023830, MELO3C023847, MELO3C023855, MELO3C023863, MELO3C023868, MELO3C023890, MELO3C023891, MELO3C023892, MELO3C023919, MELO3C023930, MELO3C023932, MELO3C023938, MELO3C023944, MELO3C023949, MELO3C023962, MELO3C023967,
MELO3C023976, MELO3C023999, MELO3C024000, MELO3C024014, MELO3C024028, MELO3C024030, MELO3C024038, MELO3C024058, MELO3C024065, MELO3C024070, MELO3C024078, MELO3C024080, MELO3C024098, MELO3C024113, MELO3C024116, MELO3C024134, MELO3C024143, MELO3C024144, MELO3C024153, MELO3C024155, MELO3C024164, MELO3C024203, MELO3C024219, MELO3C024226, MELO3C024241,
MELO3C024306, MELO3C024332, MELO3C024341, MELO3C024355, MELO3C024366, MELO3C024367, MELO3C024387, MELO3C024392, MELO3C024414, MELO3C024415, MELO3C024419, MELO3C024446, MELO3C024473, MELO3C024493, MELO3C024496, MELO3C024500, MELO3C024504, MELO3C024506, MELO3C024520, MELO3C024529, MELO3C024535, MELO3C024537, MELO3C024538, MELO3C024546, MELO3C024548,
MELO3C024559, MELO3C024564, MELO3C024572, MELO3C024595, MELO3C024596, MELO3C024599, MELO3C024609, MELO3C024618, MELO3C024623, MELO3C024627, MELO3C024634, MELO3C024637, MELO3C024657, MELO3C024658, MELO3C024660, MELO3C024664, MELO3C024665, MELO3C024693, MELO3C024697, MELO3C024702, MELO3C024728, MELO3C024732, MELO3C024739, MELO3C024745, MELO3C024748,
MELO3C024785, MELO3C024792, MELO3C024795, MELO3C024801, MELO3C024825, MELO3C024832, MELO3C024842, MELO3C024844, MELO3C024872, MELO3C024881, MELO3C024882, MELO3C024912, MELO3C024913, MELO3C024914, MELO3C024920, MELO3C024921, MELO3C024934, MELO3C024951, MELO3C024957, MELO3C024972, MELO3C024975, MELO3C024976, MELO3C024982, MELO3C024989, MELO3C025005,
MELO3C025014, MELO3C025020, MELO3C025024, MELO3C025026, MELO3C025046, MELO3C025047, MELO3C025054, MELO3C025057, MELO3C025070, MELO3C025094, MELO3C025117, MELO3C025121, MELO3C025133, MELO3C025137, MELO3C025143, MELO3C025145, MELO3C025159, MELO3C025164, MELO3C025165, MELO3C025172, MELO3C025177, MELO3C025191, MELO3C025195, MELO3C025200, MELO3C025213,
MELO3C025220, MELO3C025228, MELO3C025233, MELO3C025249, MELO3C025250, MELO3C025270, MELO3C025272, MELO3C025282, MELO3C025295, MELO3C025322, MELO3C025332, MELO3C025349, MELO3C025362, MELO3C025366, MELO3C025373, MELO3C025382, MELO3C025388, MELO3C025393, MELO3C025402, MELO3C025404, MELO3C025409, MELO3C025418, MELO3C025440, MELO3C025446, MELO3C025451,
MELO3C025466, MELO3C025486, MELO3C025493, MELO3C025498, MELO3C025504, MELO3C025512, MELO3C025521, MELO3C025529, MELO3C025541, MELO3C025543, MELO3C025546, MELO3C025558, MELO3C025597, MELO3C025599, MELO3C025603, MELO3C025607, MELO3C025642, MELO3C025645, MELO3C025656, MELO3C025699, MELO3C025710, MELO3C025711, MELO3C025713, MELO3C025725, MELO3C025745,
MELO3C025751, MELO3C025764, MELO3C025767, MELO3C025770, MELO3C025797, MELO3C025800, MELO3C025808, MELO3C025858, MELO3C025859, MELO3C025868, MELO3C025885, MELO3C025941, MELO3C025956, MELO3C025971, MELO3C025982, MELO3C025983, MELO3C025986, MELO3C026031, MELO3C026032, MELO3C026043, MELO3C026057, MELO3C026078, MELO3C026080, MELO3C026083, MELO3C026098,
MELO3C026100, MELO3C026111, MELO3C026115, MELO3C026118, MELO3C026132, MELO3C026150, MELO3C026159, MELO3C026162, MELO3C026166, MELO3C026172, MELO3C026173, MELO3C026187, MELO3C026194, MELO3C026210, MELO3C026223, MELO3C026237, MELO3C026251, MELO3C026263, MELO3C026277, MELO3C026286, MELO3C026292, MELO3C026311, MELO3C026358, MELO3C026359, MELO3C026371,
MELO3C026376, MELO3C026405, MELO3C026419, MELO3C026437, MELO3C026438, MELO3C026451, MELO3C026463, MELO3C026469, MELO3C026485, MELO3C026502, MELO3C026515, MELO3C026525, MELO3C026526, MELO3C026529, MELO3C026541, MELO3C026542, MELO3C026545, MELO3C026548, MELO3C026551, MELO3C026591, MELO3C026592, MELO3C026596, MELO3C026622, MELO3C026624, MELO3C026634,
MELO3C026678, MELO3C026686, MELO3C026692, MELO3C026700, MELO3C026701, MELO3C026706, MELO3C026708, MELO3C026719, MELO3C026726, MELO3C026738, MELO3C026745, MELO3C026756, MELO3C026772, MELO3C026786, MELO3C026802, MELO3C026806, MELO3C026819, MELO3C026829, MELO3C026840, MELO3C026845, MELO3C026857, MELO3C026858, MELO3C026864, MELO3C026872, MELO3C026875,
MELO3C026876, MELO3C026879, MELO3C026892, MELO3C026897, MELO3C026908, MELO3C026946, MELO3C026947, MELO3C026978, MELO3C026979, MELO3C026986, MELO3C026995, MELO3C027001, MELO3C027014, MELO3C027024, MELO3C027029, MELO3C027035, MELO3C027037, MELO3C027060, MELO3C027061, MELO3C027067, MELO3C027084, MELO3C027087, MELO3C027096, MELO3C027114, MELO3C027118,
MELO3C027119, MELO3C027121, MELO3C027140, MELO3C027152, MELO3C027176, MELO3C027183, MELO3C027209, MELO3C027224, MELO3C027227, MELO3C027228, MELO3C027257, MELO3C027272, MELO3C027281, MELO3C027293, MELO3C027303, MELO3C027318, MELO3C027319, MELO3C027333, MELO3C027362, MELO3C027364, MELO3C027365, MELO3C027371, MELO3C027386, MELO3C027394, MELO3C027407,
MELO3C027422
